Peroxisome - Photobacterium sp. CCB-ST2H9
KEGG pathway phot04146
Organism: Photobacterium sp. CCB-ST2H9 (Prokaryotes > Bacteria > other Gammaproteobacteria > Photobacterium)
The steps and any description are KEGG's general ones. This genome's genes are matched to them by orthology.
Only part of this genome's gene assignments is listed here.
Class: Cellular Processes > Transport and catabolism

Genes:
- icd (L4174_011475): isocitrate dehydrogenase [K00031; EC 1.1.1.42]
- L4174_001645: alanine--glyoxylate aminotransferase family protein [K00830; EC 2.6.1.44, 2.6.1.45, 2.6.1.51]
- L4174_018420: hydroxymethylglutaryl-CoA lyase [K01640; EC 4.1.3.4]
- L4174_021395: long-chain fatty acid--CoA ligase [K01897; EC 6.2.1.3]
- nudC (L4174_015515): NAD+ diphosphatase [K03426; EC 3.6.1.22]
